# Carbohydrate metabolism > galactose metabolism

Organism: Populus trichocarpa
Source: MapMan bin assignment (PLAZA 5.0)

Carbohydrate metabolism > galactose metabolism > D-galactokinase (2):
LOC7485886, LOC7485841

Identifier: 3.7
Parent bin: Carbohydrate metabolism
Child terms with annotated genes: Carbohydrate metabolism > galactose metabolism > D-galactokinase (2)
